Pathway: Amino sugar and nucleotide sugar metabolism - Streptomyces flavofungini
KEGG pathway sfp00520
Organism: Streptomyces flavofungini (Prokaryotes > Bacteria > Actinomycetota > Streptomyces)
Derived from the reference map by orthology, which does not show that the pathway is active here.
Class: Metabolism > Glycan biosynthesis and metabolism

[UDP-MurNAc biosynthesis, Fru-6P => UDP-MurNAc (module M00995, complete in this genome)]
1. D-Fructose 6-phosphate => D-Glucosamine 6-phosphate. L-Glutamine + D-Fructose 6-phosphate <=> L-Glutamate + D-Glucosamine 6-phosphate (R00768, EC 2.6.1.16). Catalysed by glutamine---fructose-6-phosphate transaminase (isomerizing): QUY26_12415, glmS (QUY26_15275), glmS (QUY26_25395).
2. D-Glucosamine 6-phosphate <=> alpha-D-Glucosamine 1-phosphate. alpha-D-Glucosamine 1-phosphate <=> D-Glucosamine 6-phosphate (R02060, EC 5.4.2.10). Catalysed by phosphoglucosamine mutase: glmM (QUY26_15290).
3. alpha-D-Glucosamine 1-phosphate => N-Acetyl-alpha-D-glucosamine 1-phosphate. Acetyl-CoA + alpha-D-Glucosamine 1-phosphate <=> CoA + N-Acetyl-alpha-D-glucosamine 1-phosphate (R05332, EC 2.3.1.157). Catalysed by bifunctional UDP-N-acetylglucosamine pyrophosphorylase / glucosamine-1-phosphate N-acetyltransferase: glmU (QUY26_23495).
4. N-Acetyl-alpha-D-glucosamine 1-phosphate => UDP-N-acetyl-alpha-D-glucosamine. UTP + N-Acetyl-alpha-D-glucosamine 1-phosphate <=> Diphosphate + UDP-N-acetyl-alpha-D-glucosamine (R00416, EC 2.7.7.23). Catalysed by bifunctional UDP-N-acetylglucosamine pyrophosphorylase / glucosamine-1-phosphate N-acetyltransferase: glmU.
5. UDP-N-acetyl-alpha-D-glucosamine => UDP-N-acetyl-3-(1-carboxyvinyl)-D-glucosamine. Phosphoenolpyruvate + UDP-N-acetyl-alpha-D-glucosamine <=> UDP-N-acetyl-3-(1-carboxyvinyl)-D-glucosamine + Orthophosphate (R00660, EC 2.5.1.7). Catalysed by UDP-N-acetylglucosamine 1-carboxyvinyltransferase: QUY26_08625, murA (QUY26_24550).
6. UDP-N-acetyl-3-(1-carboxyvinyl)-D-glucosamine => UDP-N-acetylmuramate. UDP-N-acetylmuramate + NAD+ <=> UDP-N-acetyl-3-(1-carboxyvinyl)-D-glucosamine + NADH + H+ (R03191, EC 1.3.1.98). Catalysed by UDP-N-acetylmuramate dehydrogenase: QUY26_15565. Alternatively: UDP-N-acetylmuramate + NADP+ <=> UDP-N-acetyl-3-(1-carboxyvinyl)-D-glucosamine + NADPH + H+ (R03192, EC 1.3.1.98). Catalysed by UDP-N-acetylmuramate dehydrogenase: QUY26_15565.

[GDP-Man biosynthesis, Fru-6P => GDP-Man (module M01000, complete in this genome)]
1. D-Fructose 6-phosphate <=> D-Mannose 6-phosphate. D-Mannose 6-phosphate <=> D-Fructose 6-phosphate (R00772, EC 5.3.1.8). Catalysed by mannose-6-phosphate isomerase: manA (QUY26_24080).
2. D-Mannose 6-phosphate <=> D-Mannose 1-phosphate (R01818, EC 5.4.2.8). Catalysed by phosphomannomutase: QUY26_14130, QUY26_24065; mannose-1-phosphate guanylyltransferase / phosphomannomutase: QUY26_34290.
3. D-Mannose 1-phosphate <=> GDP-mannose. GTP + D-Mannose 1-phosphate <=> Diphosphate + GDP-mannose (R00885, EC 2.7.7.13). Catalysed by mannose-1-phosphate guanylyltransferase: QUY26_24010; mannose-1-phosphate guanylyltransferase / phosphomannomutase: QUY26_34290.

[UDP-Gal biosynthesis, Gal => UDP-Gal (module M00554, complete in this genome)]
1. alpha-D-Galactose => alpha-D-Galactose 1-phosphate. ATP + alpha-D-Galactose <=> ADP + alpha-D-Galactose 1-phosphate (R01092, EC 2.7.1.6). Catalysed by galactokinase: galK (QUY26_23410).
2. alpha-D-Galactose 1-phosphate <=> UDP-alpha-D-galactose. UDP-glucose + alpha-D-Galactose 1-phosphate <=> D-Glucose 1-phosphate + UDP-alpha-D-galactose (R00955, EC 2.7.7.12). Catalysed by UDPglucose--hexose-1-phosphate uridylyltransferase: galT (QUY26_23420).

[UDP-Glc biosynthesis, Glc => UDP-Glc (module M00549, partly present)]
1. alpha-D-Glucose => alpha-D-Glucose 6-phosphate. ATP + alpha-D-Glucose <=> ADP + alpha-D-Glucose 6-phosphate (R01786, EC 2.7.1.2). Catalysed by glucokinase: QUY26_07340, QUY26_21810, QUY26_29485, QUY26_36030. Alternatively: Polyphosphate + alpha-D-Glucose <=> Polyphosphate + alpha-D-Glucose 6-phosphate (R02189, EC 2.7.1.63). Catalysed by polyphosphate glucokinase: QUY26_13295.
2. alpha-D-Glucose 6-phosphate <=> D-Glucose 1-phosphate. Reaction R00959. No gene is listed for this step.
3. D-Glucose 1-phosphate <=> UDP-glucose. UTP + D-Glucose 1-phosphate <=> Diphosphate + UDP-glucose (R00289, EC 2.7.7.9). Catalysed by UTP--glucose-1-phosphate uridylyltransferase: galU (QUY26_23165).

[Further reactions]
  1,6-Anhydro-N-acetyl-beta-muramate => N-Acetylmuramic acid 6-phosphate. ATP + 1,6-Anhydro-N-acetyl-beta-muramate + H2O <=> ADP + N-Acetylmuramic acid 6-phosphate (R12755, EC 2.7.1.170). Catalysed by anhydro-N-acetylmuramic acid kinase: QUY26_06155.
  UDP-glucose => UDP-glucuronate. UDP-glucose + H2O + 2 NAD+ <=> UDP-glucuronate + 2 NADH + 2 H+ (R00286, EC 1.1.1.22). Catalysed by UDPglucose 6-dehydrogenase: QUY26_23940.
  UDP-glucose <=> UDP-alpha-D-galactose (R00291, EC 5.1.3.2). Catalysed by UDP-glucose 4-epimerase: galE (QUY26_05790), QUY26_16590, galE (QUY26_23415), galE (QUY26_24325).
  D-Glucosamine 6-phosphate => D-Fructose 6-phosphate. D-Glucosamine 6-phosphate + H2O <=> D-Fructose 6-phosphate + Ammonia (R00765, EC 3.5.99.6). Catalysed by glucosamine-6-phosphate deaminase: nagB (QUY26_12420).
  UDP-N-acetyl-alpha-D-glucosamine <=> UDP-N-acetyl-D-mannosamine (R00420, EC 5.1.3.14). Catalysed by UDP-N-acetylglucosamine 2-epimerase (non-hydrolysing): wecB (QUY26_26290).
  Chitin => N-Acetyl-D-glucosamine. Chitin + H2O <=> N-Acetyl-D-glucosamine + Chitin (R01206, EC 3.2.1.14). Catalysed by chitinase: QUY26_02815, QUY26_11845, QUY26_14150, QUY26_33895, QUY26_33995.
  N-Acetyl-D-glucosamine 6-phosphate => D-Glucosamine 6-phosphate. N-Acetyl-D-glucosamine 6-phosphate + H2O <=> D-Glucosamine 6-phosphate + Acetate (R02059, EC 3.5.1.25). Catalysed by N-acetylglucosamine-6-phosphate deacetylase: nagA (QUY26_21805).
  N-Acetyl-D-glucosamine => N-Acetyl-D-glucosamine 6-phosphate. Protein N(pi)-phospho-L-histidine + N-Acetyl-D-glucosamine <=> Protein histidine + N-Acetyl-D-glucosamine 6-phosphate (R05199, EC 2.7.1.193). Catalysed by sugar PTS system EIIA component: QUY26_34265; N-acetylglucosamine PTS system EIICBA or EIICB component: QUY26_24830, QUY26_24835.
  Chitosan => D-Glucosaminide. Chitosan + H2O <=> D-Glucosaminide + Chitosan (R02833, EC 3.2.1.132). Catalysed by chitosanase: QUY26_03550.
  Chitin => Chitobiose. Chitin + H2O <=> Chitobiose + Chitin (R02334, EC 3.2.1.14). Catalysed by chitinase: QUY26_02815, QUY26_11845, QUY26_14150, QUY26_33895, QUY26_33995.
  Chitobiose => N-Acetyl-D-glucosamine. Chitobiose + H2O <=> 2 N-Acetyl-D-glucosamine (R00022, EC 3.2.1.52). Catalysed by beta-N-acetylhexosaminidase: QUY26_01235, QUY26_06340, QUY26_12425, QUY26_25565; hexosaminidase: QUY26_14465, QUY26_24575, QUY26_25410, QUY26_29155.
  N-Acetylmuramic acid 6-phosphate <=> N-Acetyl-D-glucosamine 6-phosphate. (R)-Lactate + N-Acetyl-D-glucosamine 6-phosphate <=> N-Acetylmuramic acid 6-phosphate + H2O (R08555, EC 4.2.1.126). Catalysed by N-acetylmuramic acid 6-phosphate etherase: murQ (QUY26_21880).
  N-Acetylmuramate => N-Acetylmuramic acid 6-phosphate. N-Acetylmuramate + Protein N(pi)-phospho-L-histidine <=> N-Acetylmuramic acid 6-phosphate + Protein histidine (R08559, EC 2.7.1.192). Catalysed by sugar PTS system EIIA component: QUY26_34265.
  alpha-D-Glucose 6-phosphate <=> beta-D-Fructose 6-phosphate (R02740, EC 5.3.1.9). Catalysed by glucose-6-phosphate isomerase: pgi (QUY26_30645).
  alpha-D-Glucose 6-phosphate <=> D-Fructose 6-phosphate (R13199, EC 5.3.1.9). Catalysed by glucose-6-phosphate isomerase: pgi.
  D-Glucose 1-phosphate <=> ADP-glucose. ATP + D-Glucose 1-phosphate <=> Diphosphate + ADP-glucose (R00948, EC 2.7.7.27). Catalysed by glucose-1-phosphate adenylyltransferase: glgC (QUY26_04630).
  D-Glucose 1-phosphate <=> CDP-glucose. CTP + D-Glucose 1-phosphate <=> Diphosphate + CDP-glucose (R00956, EC 2.7.7.33). Catalysed by glucose-1-phosphate cytidylyltransferase: QUY26_02940.
  D-Glucose 1-phosphate => dTDP-glucose. dTTP + D-Glucose 1-phosphate <=> Diphosphate + dTDP-glucose (R02328, EC 2.7.7.24). Catalysed by glucose-1-phosphate thymidylyltransferase: rfbA (QUY26_02220).
  GDP-mannose => GDP-D-mannuronate. GDP-mannose + H2O + 2 NAD+ <=> GDP-D-mannuronate + 2 NADH + 2 H+ (R00880, EC 1.1.1.132). Catalysed by GDP-mannose 6-dehydrogenase: QUY26_02885.
  D-Fructose => D-Fructose 6-phosphate. ATP + D-Fructose <=> ADP + D-Fructose 6-phosphate (R00760, EC 2.7.1.4). Catalysed by fructokinase: QUY26_30565.
  D-Glucose => alpha-D-Glucose 6-phosphate. Protein N(pi)-phospho-L-histidine + D-Glucose <=> Protein histidine + alpha-D-Glucose 6-phosphate (R02738, EC 2.7.1.199). Catalysed by sugar PTS system EIIA component: QUY26_34265.

[Compounds on the reference map, across all species]
UDP-glucose; D-Glucose; UDP-N-acetyl-alpha-D-glucosamine; UDP-alpha-D-galactose; D-Fructose 6-phosphate; D-Fructose; GDP-mannose; D-Glucose 1-phosphate; N-Acetyl-D-glucosamine; D-Mannose; UDP-glucuronate; D-Xylose; UDP-D-xylose; D-Glucuronate; UDP-N-acetyl-D-galactosamine; D-Arabinose; L-Arabinose; alpha-D-Glucose; D-Mannose 6-phosphate; GDP-L-fucose; D-Glucosamine; D-Galacturonate; D-Glucosamine 6-phosphate; N-Acetyl-D-glucosamine 6-phosphate; GDP-glucose; alpha-D-Galactose 1-phosphate; Chitin; ADP-glucose; CDP-glucose; UDP-D-galacturonate; D-Mannose 1-phosphate; N-Acetyl-D-mannosamine; alpha-D-Glucose 6-phosphate; Pectin; Chitosan; dTDP-glucose; UDP-L-arabinose; GDP-D-mannuronate; alpha-D-Galactose; L-Fucose; UDP-N-acetylmuramate; N-Acetyl-D-galactosamine; UDP-N-acetyl-D-mannosamine; UDP-apiose; Chitobiose; D-Galactosamine; GDP-L-galactose; 1,4-beta-D-Xylan; Arabinan; N-Acetylmuramate; L-Fucose 1-phosphate; UDP-alpha-D-galactofuranose; alpha-D-Xylose 1-phosphate; beta-L-Arabinose 1-phosphate; 1-Phospho-alpha-D-galacturonate; N-Acetyl-D-mannosamine 6-phosphate; N-Acetyl-alpha-D-glucosamine 1-phosphate; UDP-N-acetyl-3-(1-carboxyvinyl)-D-glucosamine; D-Glucuronate 1-phosphate; D-Glucosaminide; alpha-D-Glucosamine 1-phosphate; N-Acetyl-D-galactosamine 6-phosphate; D-Galactosamine 6-phosphate; UDP-6-sulfoquinovose; GDP-L-gulose; alpha-D-Arabinopyranose 1-phosphate; N-Acetylmuramic acid 6-phosphate; GDP-D-arabinopyranose; N-Acetyl-alpha-D-galactosamine 1-phosphate; UDP-L-arabinofuranose; 1,6-Anhydro-N-acetyl-beta-muramate; N-Acetylmuramic acid alpha-1-phosphate; alpha-D-Galactosamine 1-phosphate

[Modules complete in this genome]
  UDP-Gal biosynthesis, Gal => UDP-Gal (M00554)
  UDP-GlcNAc biosynthesis, prokaryotes, Fru-6P => UDP-GlcNAc (M00909)
  UDP-MurNAc biosynthesis, Fru-6P => UDP-MurNAc (M00995)
  GDP-Man biosynthesis, Fru-6P => GDP-Man (M01000)

[Related pathways]
  Glycolysis / Gluconeogenesis; Pentose and glucuronate interconversions; Fructose and mannose metabolism; Galactose metabolism; Ascorbate and aldarate metabolism; Starch and sucrose metabolism; Streptomycin biosynthesis; Polyketide sugar unit biosynthesis; Acarbose and validamycin biosynthesis; Biosynthesis of various nucleotide sugars; Peptidoglycan biosynthesis
